One subsystem of Gut microbiome atlas model msp_1737, a genome-scale metabolic model of Bacteroides stercorirosoris (metagenomic species pangenome msp_1737): 3 reactions.
The model file names no subsystems; reactions are grouped by the subsystem or pathway that their identifiers have in BiGG, VMH, KEGG or MetaCyc, so a group may be only a fragment of its pathway.

- 2 NADPH + 2 H+ + Trinitrotoluene → H2O + 2 NADP + 4-Hydroxylamino-2,6-dinitrotoluene in the cytosol. rxn07804 (EC 1.-.-.-), no gene assigned.
- 2 NADH + 2 H+ + Trinitrotoluene → H2O + 2 NAD + 4-Hydroxylamino-2,6-dinitrotoluene in the cytosol. rxn07807 (EC 1.-.-.-), no gene assigned.
- 2 NADH + 2 H+ + Trinitrotoluene ⇌ H2O + 2 NAD + 2-Hydroxylamino-4,6-dinitrotoluene in the cytosol. rxn07832 (EC 1.-.-.-), no gene assigned.

Subsystem: Nitrotoluene degradation